Regulon: DCAR_016302 targets
Species: Daucus carota
Database: PlantRegMap
Method: promoter scan with the factor's binding motif, no further support

Genes with the motif in their promoter (593):
DCAR_028488, DCAR_026625, DCAR_024863, DCAR_024607, DCAR_018706, DCAR_032513, DCAR_029642, DCAR_013318, DCAR_011040, DCAR_017957, DCAR_002098, DCAR_030070, DCAR_027622, DCAR_014351, DCAR_021534, DCAR_028295, DCAR_004610, DCAR_007300, DCAR_020141, DCAR_013509, DCAR_005333, DCAR_004102, DCAR_018398, DCAR_017614, DCAR_019808,
DCAR_005075, DCAR_024293, DCAR_010154, DCAR_026108, DCAR_029212, DCAR_025587, DCAR_002215, DCAR_030382, DCAR_002289, DCAR_002616, DCAR_008126, DCAR_027380, DCAR_014469, DCAR_017007, DCAR_024847, DCAR_012417, DCAR_024415, DCAR_027378, DCAR_014736, DCAR_017820, DCAR_003620, DCAR_019460, DCAR_003040, DCAR_009207, DCAR_029149,
DCAR_005603, DCAR_018005, DCAR_025865, DCAR_011853, DCAR_005827, DCAR_015177, DCAR_031490, DCAR_019483, DCAR_012862, DCAR_006206, DCAR_016894, DCAR_002645, DCAR_007261, DCAR_008404, DCAR_012231, DCAR_011973, DCAR_022465, DCAR_003747, DCAR_028862, DCAR_022539, DCAR_024364, DCAR_012227, DCAR_013126, DCAR_007858, DCAR_015908,
DCAR_011878, DCAR_003332, DCAR_003015, DCAR_006453, DCAR_012751, DCAR_000816, DCAR_011027, DCAR_029522, DCAR_027677, DCAR_026559, DCAR_003796, DCAR_023953, DCAR_013177, DCAR_005606, DCAR_003521, DCAR_021522, DCAR_009326, DCAR_026076, DCAR_003461, DCAR_028332, DCAR_014240, DCAR_023631, DCAR_022369, DCAR_012487, DCAR_031072,
DCAR_016299, DCAR_029497, DCAR_002261, DCAR_008966, DCAR_010743, DCAR_002119, DCAR_027825, DCAR_025103, DCAR_006830, DCAR_006849, DCAR_007946, DCAR_028404, DCAR_002409, DCAR_010386, DCAR_014682, DCAR_031739, DCAR_003899, DCAR_015278, DCAR_015426, DCAR_004222, DCAR_004778, DCAR_025147, DCAR_032309, DCAR_014271, DCAR_010692,
DCAR_004020, DCAR_013257, DCAR_015708, DCAR_004752, DCAR_023337, DCAR_017800, DCAR_027100, DCAR_029285, DCAR_013354, DCAR_029893, DCAR_002879, DCAR_017682, DCAR_008988, DCAR_007194, DCAR_027136, DCAR_019369, DCAR_009428, DCAR_026779, DCAR_019650, DCAR_025695, DCAR_028707, DCAR_005189, DCAR_019182, DCAR_007383, DCAR_009254,
DCAR_012621, DCAR_017779, DCAR_002328, DCAR_007782, DCAR_030842, DCAR_028587, DCAR_017732, DCAR_027590, DCAR_024699, DCAR_014720, DCAR_006514, DCAR_030039, DCAR_029164, DCAR_012799, DCAR_003681, DCAR_024345, DCAR_014893, DCAR_015121, DCAR_025983, DCAR_013815, DCAR_026143, DCAR_010851, DCAR_026836, DCAR_015074, DCAR_003307,
DCAR_028675, DCAR_015213, DCAR_006592, DCAR_008021, DCAR_014901, DCAR_027929, DCAR_026068, DCAR_028696, DCAR_011038, DCAR_025259, DCAR_030741, DCAR_031907, DCAR_027837, DCAR_023363, DCAR_017658, DCAR_021674, DCAR_027659, DCAR_019301, DCAR_025716, DCAR_026494, DCAR_022948, DCAR_021140, DCAR_001682, DCAR_005998, DCAR_021971,
DCAR_009134, DCAR_012934, DCAR_014945, DCAR_031184, DCAR_004024, DCAR_030313, DCAR_013007, DCAR_032165, DCAR_013621, DCAR_002712, DCAR_015087, DCAR_020411, DCAR_014920, DCAR_031902, DCAR_012284, DCAR_005549, DCAR_002847, DCAR_027314, DCAR_009846, DCAR_028777, DCAR_027955, DCAR_000337, DCAR_018631, DCAR_023630, DCAR_026853,
DCAR_012097, DCAR_025462, DCAR_025305, DCAR_024381, DCAR_023613, DCAR_029684, DCAR_005518, DCAR_021964, DCAR_000928, DCAR_005061, DCAR_013699, DCAR_003196, DCAR_018501, DCAR_007293, DCAR_002984, DCAR_028116, DCAR_020445, DCAR_010262, DCAR_031883, DCAR_000101, DCAR_021883, DCAR_028851, DCAR_022517, DCAR_022372, DCAR_004210,
DCAR_001497, DCAR_009032, DCAR_012951, DCAR_020769, DCAR_025352, DCAR_015362, DCAR_015459, DCAR_024264, DCAR_007958, DCAR_001280, DCAR_015936, DCAR_017950, DCAR_005692, DCAR_013862, DCAR_002607, DCAR_008286, DCAR_024091, DCAR_009557, DCAR_028631, DCAR_030725, DCAR_028580, DCAR_018797, DCAR_016276, DCAR_024574, DCAR_005195,
DCAR_014041, DCAR_017611, DCAR_021078, DCAR_011345, DCAR_030775, DCAR_007939, DCAR_026153, DCAR_006335, DCAR_018721, DCAR_024584, DCAR_015606, DCAR_014912, DCAR_014749, DCAR_015013, DCAR_010650, DCAR_020185, DCAR_028552, DCAR_003851, DCAR_010771, DCAR_008137, DCAR_008712, DCAR_003484, DCAR_009639, DCAR_015989, DCAR_010057,
DCAR_022971, DCAR_024037, DCAR_015526, DCAR_024540, DCAR_008970, DCAR_009556, DCAR_023125, DCAR_006825, DCAR_007416, DCAR_019343, DCAR_009068, DCAR_020265, DCAR_009232, DCAR_013414, DCAR_004917, DCAR_004745, DCAR_022987, DCAR_032363, DCAR_015659, DCAR_026062, DCAR_012815, DCAR_020455, DCAR_009110, DCAR_014840, DCAR_019675,
DCAR_003802, DCAR_015312, DCAR_012281, DCAR_027226, DCAR_026921, DCAR_015002, DCAR_032352, DCAR_025749, DCAR_008460, DCAR_002848, DCAR_015016, DCAR_011858, DCAR_004906, DCAR_014687, DCAR_007223, DCAR_011667, DCAR_023217, DCAR_019305, DCAR_027805, DCAR_001836, DCAR_027611, DCAR_020699, DCAR_005476, DCAR_001354, DCAR_031802,
DCAR_029996, DCAR_009458, DCAR_014477, DCAR_025638, DCAR_015720, DCAR_013071, DCAR_027337, DCAR_021841, DCAR_004700, DCAR_010540, DCAR_025227, DCAR_016295, DCAR_032338, DCAR_007489, DCAR_019833, DCAR_028058, DCAR_002832, DCAR_016079, DCAR_029808, DCAR_021704, DCAR_004172, DCAR_003516, DCAR_031265, DCAR_026705, DCAR_025630,
DCAR_028753, DCAR_029029, DCAR_012765, DCAR_004685, DCAR_023649, DCAR_010964, DCAR_031080, DCAR_027340, DCAR_026529, DCAR_029700, DCAR_016197, DCAR_005462, DCAR_005869, DCAR_026054, DCAR_010270, DCAR_007540, DCAR_015922, DCAR_014719, DCAR_002782, DCAR_031480, DCAR_014971, DCAR_022847, DCAR_018907, DCAR_011594, DCAR_023521,
DCAR_020647, DCAR_032272, DCAR_018890, DCAR_022474, DCAR_031666, DCAR_028918, DCAR_023668, DCAR_027369, DCAR_011352, DCAR_024777, DCAR_005953, DCAR_001179, DCAR_030940, DCAR_002833, DCAR_030114, DCAR_023579, DCAR_008947, DCAR_025263, DCAR_027675, DCAR_028294, DCAR_005870, DCAR_027870, DCAR_013153, DCAR_017758, DCAR_010223,
DCAR_031567, DCAR_019816, DCAR_027965, DCAR_022024, DCAR_011528, DCAR_022986, DCAR_012283, DCAR_023057, DCAR_017046, DCAR_031884, DCAR_009103, DCAR_030218, DCAR_031508, DCAR_013873, DCAR_026653, DCAR_020627, DCAR_030724, DCAR_008917, DCAR_003128, DCAR_008590, DCAR_014731, DCAR_016013, DCAR_023442, DCAR_030200, DCAR_014397,
DCAR_024871, DCAR_026409, DCAR_014285, DCAR_023574, DCAR_024575, DCAR_018889, DCAR_031500, DCAR_002051, DCAR_003145, DCAR_017407, DCAR_019123, DCAR_010339, DCAR_017103, DCAR_026479, DCAR_025632, DCAR_004736, DCAR_032514, DCAR_014806, DCAR_005346, DCAR_031474, DCAR_009287, DCAR_016480, DCAR_011905, DCAR_005417, DCAR_018891,
DCAR_026530, DCAR_020342, DCAR_022440, DCAR_025776, DCAR_012498, DCAR_023171, DCAR_000533, DCAR_017659, DCAR_031166, DCAR_023160, DCAR_024909, DCAR_011285, DCAR_003392, DCAR_028700, DCAR_011863, DCAR_030303, DCAR_016923, DCAR_026165, DCAR_002824, DCAR_026567, DCAR_007912, DCAR_016946, DCAR_008238, DCAR_032515, DCAR_006487,
DCAR_001143, DCAR_031795, DCAR_017486, DCAR_028242, DCAR_023419, DCAR_024189, DCAR_002964, DCAR_003459, DCAR_014499, DCAR_009490, DCAR_030882, DCAR_015205, DCAR_023822, DCAR_008060, DCAR_022054, DCAR_013413, DCAR_000977, DCAR_029757, DCAR_004183, DCAR_021594, DCAR_000906, DCAR_014213, DCAR_024036, DCAR_010381, DCAR_010693,
DCAR_013975, DCAR_009356, DCAR_027250, DCAR_020235, DCAR_023397, DCAR_002303, DCAR_010045, DCAR_030862, DCAR_003931, DCAR_023033, DCAR_028495, DCAR_029471, DCAR_022067, DCAR_006802, DCAR_029943, DCAR_028600, DCAR_028797, DCAR_031869, DCAR_005158, DCAR_025990, DCAR_030967, DCAR_011065, DCAR_000701, DCAR_030124, DCAR_021077,
DCAR_030610, DCAR_021584, DCAR_011859, DCAR_003938, DCAR_005390, DCAR_030196, DCAR_027833, DCAR_016088, DCAR_005546, DCAR_001188, DCAR_007000, DCAR_011176, DCAR_012456, DCAR_012542, DCAR_018311, DCAR_030880, DCAR_002932, DCAR_002355, DCAR_008092, DCAR_020559, DCAR_027131, DCAR_024915, DCAR_015019, DCAR_024948, DCAR_018502,
DCAR_002333, DCAR_006735, DCAR_023093, DCAR_005405, DCAR_004720, DCAR_019790, DCAR_022493, DCAR_022282, DCAR_003432, DCAR_024147, DCAR_024880, DCAR_022616, DCAR_009281, DCAR_027422, DCAR_003839, DCAR_007323, DCAR_014848, DCAR_031482
